Organism: Gossypium hirsutum
Source: MapMan bin assignment (PLAZA 5.0)

Genes assigned to this bin (15):
Gohir.A05G043501, Gohir.A05G375550, Gohir.A05G375600, Gohir.A08G248700, Gohir.A11G226500, Gohir.D01G143966, Gohir.D02G127900, Gohir.D04G040200, Gohir.D04G064100, Gohir.D05G045150, Gohir.D06G088500, Gohir.D08G269600, Gohir.D11G232400, Gohir.D11G232500, Gohir.D11G259201

MapMan bin: Coenzyme metabolism > tetrapyrrol biosynthesis > heme biosynthesis and modification > ferrochelatase
Identifier: 7.12.5.1
Parent bin: Coenzyme metabolism > tetrapyrrol biosynthesis > heme biosynthesis and modification
